Purine and Pyrimidine Biosynthesis in Saccharomonospora paurometabolica YIM 90007
Subsystem of EMBL GEMs Saccharomonospora paurometabolica YIM 90007, a genome-scale metabolic model of Saccharomonospora paurometabolica YIM 90007. It holds 22 reactions and 26 genes.
The model file names no subsystems; reactions are grouped by the subsystem or pathway that their identifiers have in BiGG, VMH, KEGG or MetaCyc, so a group may be only a fragment of its pathway.

reaction | equation | compartment | EC | gene rule | PMID
Adenylosuccinate synthase | L-Aspartate + GTP + IMP -> N6-(1,2-Dicarboxyethyl)-AMP + GDP + 2 H+ + Phosphate | cytosol | 6.3.4.4 | WP_007024529.1 | -
Adenylsuccinate lyase | N6-(1,2-Dicarboxyethyl)-AMP <-> AMP + Fumarate | cytosol | 4.3.2.2 | WP_007027009.1 | -
Adenylosuccinate lyase | (S)-2-[5-Amino-1-(5-phospho-D-ribosyl)imidazole-4-carboxamido]succinate <-> 5-Amino-1-(5-Phospho-D-ribosyl)imidazole-4-carboxamide + Fumarate | cytosol | 4.3.2.2 | WP_007027009.1 | -
Phosphoribosylaminoimidazolecarboxamide formyltransferase | 10-Formyltetrahydrofolate + 5-Amino-1-(5-Phospho-D-ribosyl)imidazole-4-carboxamide <-> 5-Formamido-1-(5-phospho-D-ribosyl)imidazole-4-carboxamide + 5,6,7,8-Tetrahydrofolate | cytosol | 2.1.2.3 | WP_007026978.1 | -
IMP cyclohydrolase | H2O + IMP <-> 5-Formamido-1-(5-phospho-D-ribosyl)imidazole-4-carboxamide | cytosol | 3.5.4.10 | WP_007026978.1 | -
Phosphoribosylglycinamide formyltransferase | 10-Formyltetrahydrofolate + N1-(5-Phospho-D-ribosyl)glycinamide <-> N2-Formyl-N1-(5-phospho-D-ribosyl)glycinamide + H+ + 5,6,7,8-Tetrahydrofolate | cytosol | 2.1.2.2 | WP_007026979.1 | -
Phosphoribosylformylglycinamidine synthase | ATP + N2-Formyl-N1-(5-phospho-D-ribosyl)glycinamide + L-Glutamine + H2O -> ADP + 2-(Formamido)-N1-(5-phospho-D-ribosyl)acetamidine + L-Glutamate + H+ + Phosphate | cytosol | 6.3.5.3 | WP_007024459.1 or (WP_007024327.1 and WP_040924270.1) | -
Phosphoribosylaminoimidazole synthase | ATP + 2-(Formamido)-N1-(5-phospho-D-ribosyl)acetamidine -> ADP + 5-amino-1-(5-phospho-D-ribosyl)imidazole + 2 H+ + Phosphate | cytosol | 6.3.3.1 | WP_007024338.1 | -
Aspartate carbamoyltransferase | L-Aspartate + Carbamoyl phosphate -> N-Carbamoyl-L-aspartate + H+ + Phosphate | cytosol | 2.1.3.2 | WP_007024605.1 | -
Dihydroorotase | (S)-Dihydroorotate + H2O <-> N-Carbamoyl-L-aspartate + H+ | cytosol | 3.5.2.3 | WP_007024606.1 | -
CTP synthase (glutamine) | ATP + L-Glutamine + H2O + UTP -> ADP + CTP + L-Glutamate + 2 H+ + Phosphate | cytosol | 6.3.4.2 | WP_007025077.1 | -
Dihydoorotic acid dehydrogenase (quinone8) | (S)-Dihydroorotate + Ubiquinone-8 -> Orotate + Ubiquinol-8 | cytosol | - | WP_007027315.1 | -
Orotate phosphoribosyltransferase | Orotidine 5'-phosphate + Diphosphate <-> Orotate + 5-Phospho-alpha-D-ribose 1-diphosphate | cytosol | 2.4.2.10 | WP_007023331.1 | -
Glutamine phosphoribosyldiphosphate amidotransferase | L-Glutamine + H2O + 5-Phospho-alpha-D-ribose 1-diphosphate -> L-Glutamate + Diphosphate + 5-Phospho-beta-D-ribosylamine | cytosol | 2.4.2.14 | WP_028662223.1 or WP_040924269.1 | -
Phosphoribosylglycinamide synthase | ATP + Glycine + 5-Phospho-beta-D-ribosylamine <-> ADP + N1-(5-Phospho-D-ribosyl)glycinamide + H+ + Phosphate | cytosol | 6.3.4.13 | WP_040924798.1 | -
Dihydroorotic acid (menaquinone-8) | (S)-Dihydroorotate + Menaquinone 8 -> Menaquinol 8 + Orotate | cytosol | - | WP_007027315.1 | -
Dihydoorotic acid dehydrogenase  irreversible | (S)-Dihydroorotate + O2 -> Hydrogen peroxide + Orotate | cytosol | 1.3.99.11 | WP_007027315.1 | -
IMP dehydrogenase | H2O + IMP + NAD+ -> H+ + NADH + Xanthosine 5'-phosphate | cytosol | 1.1.1.205 | WP_007024800.1 or WP_007026546.1 or (WP_007026377.1 and WP_007026866.1 and WP_028662509.1) | -
GMP synthase | ATP + Ammonium + Xanthosine 5'-phosphate -> AMP + GMP + 2 H+ + Diphosphate | cytosol | 6.3.5.2 | WP_007024854.1 | -
GMP synthase | ATP + L-Glutamine + H2O + Xanthosine 5'-phosphate -> AMP + L-Glutamate + GMP + 2 H+ + Diphosphate | cytosol | 6.3.5.2 | WP_007023973.1 or WP_007024854.1 | -
Orotidine-5'-phosphate decarboxylase | H+ + Orotidine 5'-phosphate -> CO2 + UMP | cytosol | 4.1.1.23 | WP_051442516.1 | -
Phosphoribosylaminoimidazolesuccinocarboxamide synthase | 5-amino-1-(5-phospho-D-ribosyl)imidazole-4-carboxylate + L-Aspartate + ATP -> (S)-2-[5-Amino-1-(5-phospho-D-ribosyl)imidazole-4-carboxamido]succinate + ADP + H+ + Phosphate | cytosol | 6.3.2.6 | WP_007024005.1 or WP_007026827.1 | -

Genes: WP_007027009.1, WP_007024529.1, WP_007026978.1, WP_007024605.1, WP_007025077.1, WP_007027315.1, WP_007024606.1, WP_007026979.1, WP_028662223.1, WP_040924269.1, WP_007024854.1, WP_007023973.1, WP_007024800.1, WP_007026546.1, WP_007026377.1, WP_007026866.1, WP_028662509.1, WP_051442516.1, WP_007023331.1, WP_040924798.1, WP_007024338.1, WP_007024005.1, WP_007026827.1, WP_007024459.1, WP_007024327.1, WP_040924270.1